A KEGG organism pathway
Organism: Mus caroli (Ryukyu mouse) (Eukaryotes > Animals > Mammals > Rodents)
Derived from the reference map by orthology, which does not show that the pathway is active here.

Interactions and regulation (reference wiring, genes placed by orthology)
- Il25 activates the complex of Il17ra + Il17rb.
- The complex of Il17ra + Il17rb activates Tradd and the complex of Traf6 + Traf3ip2.
- Tradd activates Fadd.
- Fadd activates Casp3/Casp8.
- The complex of Traf6 + Traf3ip2 indirectly activates Nfkb1/Rela and Fos group (Fos, Fosb, Jun, Jund, Fosl1).
- Fos group induces expression of Il4, Il5, Il13, Ccl17 and 110305193 [CCL11].
- Nfkb1/Rela induces expression of Il4, Il5, Il13, Ccl17 and 110305193 [CCL11].
- Traf3ip2 activates Il17a and Il17ra.
- Il17a activates the complex of Il17ra + Il17rc.
- The complex of Il17ra + Il17rc indirectly activates Mapk3/Mapk1 and Gsk3b.
- The complex of Il17ra + Il17rc binds Traf3ip2.
- Traf3ip2 activates the complex of Traf5 + Traf2.
- Traf3ip2 activates Traf6 by ubiquitination.
- Traf6 activates the complex of Map3k7 + Tab3 + Tab2 and Cebpb.
- Traf6 indirectly activates Mapk12 group (Mapk12, Mapk11, Mapk14, Mapk13, Mapk10, Mapk9, Mapk8, Mapk3, Mapk1, Mapk4, Mapk6, Mapk7, Mapk15).
- The complex of Map3k7 + Tab3 + Tab2 activates the complex of Ikbkb + Chuk + Ikbkg by phosphorylation.
- The complex of Ikbkb + Chuk + Ikbkg phosphorylates Nfkbia.
- Mapk12 group activates Fos group.
- Fos group induces expression of 110294442 [CXCL1_2_3]/110294443 [CXCL1_2_3]/110295209 [CXCL1_2_3], 110295457 [CXCL5_6], Cxcl10, 110305192 [CCL2]/110305913 [CCL2], 115029039 [CCL7], Ccl20, Il6, Tnf, 110288090 [PTGS2] group (110288090 [PTGS2], 110288092 [PTGS2], 110288093 [PTGS2], 110292340 [PTGS2]), Csf3, Csf2, Muc5ac/Muc5b, S100a8, S100a9/110288978 [S100A9], Lcn2, 110302197 [MMP1]/110302562 [MMP1], 110301975 [MMP3], Mmp9 and Mmp13.
- Cebpb induces expression of 110294442 [CXCL1_2_3]/110294443 [CXCL1_2_3]/110295209 [CXCL1_2_3], 110295457 [CXCL5_6], Cxcl10, 110305192 [CCL2]/110305913 [CCL2], 115029039 [CCL7], Ccl20, Il6, Tnf, 110288090 [PTGS2] group, Csf3, Csf2, Muc5ac/Muc5b, S100a8, S100a9/110288978 [S100A9], Lcn2, 110302197 [MMP1]/110302562 [MMP1], 110301975 [MMP3], Mmp9 and Mmp13.
- The complex of Traf5 + Traf2 activates Elavl1.
- The complex of Traf5 + Traf2 inhibits Srsf1.
- Gsk3b inhibits Cebpb by phosphorylation.
- Mapk3/Mapk1 inhibits Cebpb by phosphorylation.
- Traf3 inhibits the complex of Il17ra + Il17rc.
- The complex of Tnfaip3 + Anapc5 inhibits Traf6.
- The complex of Tnfaip3 + Anapc5 binds the complex of Il17ra + Il17rc.
- Tbk1 inhibits Traf3ip2 by phosphorylation.
- Nfkb1/Rela induces expression of 110294442 [CXCL1_2_3]/110294443 [CXCL1_2_3]/110295209 [CXCL1_2_3], 110295457 [CXCL5_6], Cxcl10, 110305192 [CCL2]/110305913 [CCL2], 115029039 [CCL7], Ccl20, Il6, Tnf, 110288090 [PTGS2] group, Csf3, Csf2, Muc5ac/Muc5b, S100a8, S100a9/110288978 [S100A9], Lcn2, 110302197 [MMP1]/110302562 [MMP1], 110301975 [MMP3], Mmp9 and Mmp13.
- Nfkb1/Rela dissociates from Nfkbia.
- Il17f activates the complex of Il17ra + Il17rc.
- Traf4 inhibits Traf3ip2.
- Ikbke activates Traf3ip2 by phosphorylation.
- Usp25 inhibits Traf6 and the complex of Traf5 + Traf2.
- Il17c activates the complex of Il17ra + Il17re.
- The complex of Il17ra + Il17re activates the complex of Traf6 + Traf3ip2.
- The complex of Traf6 + Traf3ip2 indirectly activates Nfkb1/Rela and Fos group.
- Fos group induces expression of Il1b and Ifng.
- Nfkb1/Rela induces expression of Il1b and Ifng.
- Il17b activates Il17rb.
- Il17rb activates the complex of Traf6 + Traf3ip2.
- The complex of Traf6 + Traf3ip2 indirectly activates Nfkb1/Rela and Fos group.

Genes
- 110302197: interstitial collagenase A [K01388; EC 3.4.24.7]
- 110302562: interstitial collagenase B [K01388; EC 3.4.24.7]
- 110301975: stromelysin-1 [K01394; EC 3.4.24.17]
- Mmp9 (110290048): matrix metalloproteinase-9 isoform X1 [K01403; EC 3.4.24.35]
- Casp3 (110299851): caspase-3 [K02187; EC 3.4.22.56]
- Fadd (110298222): FAS-associated death domain protein [K02373]
- Nfkb1 (110291231): nuclear factor NF-kappa-B p105 subunit isoform X1 [K02580]
- Gsk3b (110311365): glycogen synthase kinase-3 beta isoform X2 [K03083; EC 2.7.11.26]
- Tnf (110284110): tumor necrosis factor [K03156]
- Tradd (110300541): tumor necrosis factor receptor type 1-associated DEATH domain protein [K03171]
- Traf2 (110289986): TNF receptor-associated factor 2 isoform X1 [K03173; EC 2.3.2.27]
- Traf3 (110306954): TNF receptor-associated factor 3 [K03174]
- Traf6 (110290132): TNF receptor-associated factor 6 [K03175; EC 2.3.2.27]
- Anapc5 (110293908): anaphase-promoting complex subunit 5 isoform X1 [K03352]
- Hsp90ab1 (110283647): heat shock protein HSP 90-beta [K04079]
- Hsp90aa1 (110307130): heat shock protein HSP 90-alpha [K04079]
- 110312679: LOW QUALITY PROTEIN: heat shock protein HSP 90-alpha-like [K04079]
- Mapk3 (110297836): mitogen-activated protein kinase 3 [K04371; EC 2.7.11.24]
- Mapk1 (110311382): mitogen-activated protein kinase 1 [K04371; EC 2.7.11.24]
- Fos (110307063): proto-oncogene c-Fos [K04379]
- Casp8 (110291975): caspase-8 [K04398; EC 3.4.22.61]
- Tab2 (110303600): TGF-beta-activated kinase 1 and MAP3K7-binding protein 2 [K04404]
- Map3k7 (110292293): mitogen-activated protein kinase kinase kinase 7 isoform X1 [K04427; EC 2.7.11.25]
- Mapk10 (110294148): mitogen-activated protein kinase 10 isoform X1 [K04440; EC 2.7.11.24]
- Mapk9 (110304169): mitogen-activated protein kinase 9 isoform X1 [K04440; EC 2.7.11.24]
- Mapk8 (110308920): mitogen-activated protein kinase 8 isoform X1 [K04440; EC 2.7.11.24]
- Mapk12 (110310902): mitogen-activated protein kinase 12 [K04441; EC 2.7.11.24]
- Mapk11 (110310903): mitogen-activated protein kinase 11 isoform X2 [K04441; EC 2.7.11.24]
- Mapk14 (110312437): mitogen-activated protein kinase 14 isoform X1 [K04441; EC 2.7.11.24]
- Mapk13 (110312562): mitogen-activated protein kinase 13 [K04441; EC 2.7.11.24]
- Jun (110292423): transcription factor AP-1 [K04448]
- Jund (110300009): transcription factor jun-D [K04449]
- Mapk7 (110305070): mitogen-activated protein kinase 7 isoform X1 [K04464; EC 2.7.11.24]
- Chuk (110285285): inhibitor of nuclear factor kappa-B kinase subunit alpha isoform X1 [K04467; EC 2.7.11.10]
- Fosl1 (110285830): fos-related antigen 1 isoform X1 [K04502]
- Il1b (110290100): interleukin-1 beta [K04519]
- Ifng (110303854): interferon gamma [K04687]
- Nfkbia (110306864): NF-kappa-B inhibitor alpha [K04734]
- Rela (110285703): transcription factor p65 [K04735]
- Il17ra (110295765): interleukin-17 receptor A [K05164]
- Il17rb (110309495): interleukin-17 receptor B [K05165]
- Il17rc (110296767): interleukin-17 receptor C isoform X1 [K05166]
- Il17re (110296812): interleukin-17 receptor E isoform X1 [K05168]
- Il6 (110295330): interleukin-6 [K05405]
- Tbk1 (110303265): serine/threonine-protein kinase TBK1 [K05410; EC 2.7.11.10]
- Csf3 (110306088): granulocyte colony-stimulating factor [K05423]
- Csf2 (110305989): granulocyte-macrophage colony-stimulating factor [K05427]
- Il5 (110306171): interleukin 5 [K05428]
- Il4 (110306003): interleukin 4 [K05430]
- Il13 (110306320): interleukin 13 [K05435]
- Il17a (110304856): interleukin-17A [K05489]
- Il17b (110285068): interleukin 17B [K05490]
- Il17c (110300799): interleukin 17C [K05491]
- Il17d (110309861): interleukin 17D [K05492]
- Il25 (110309869): interleukin 17E [K05493]
- Il17f (110304605): interleukin 17F [K05494]
- 110294442: C-X-C motif chemokine 3 [K05505]
- 110294443: growth-regulated alpha protein [K05505]
- 110295209: C-X-C motif chemokine 2 [K05505]
- 110295457: C-X-C motif chemokine 5 [K05506]
- 115029039: C-C motif chemokine 7 [K05509]
- Mapk4 (110284862): mitogen-activated protein kinase 4 [K06855; EC 2.7.11.24]
- Mapk6 (110301658): mitogen-activated protein kinase 6 [K06855; EC 2.7.11.24]
- Ikbkb (110300158): inhibitor of nuclear factor kappa-B kinase subunit beta [K07209; EC 2.7.11.10]
- Ikbkg (110287188): NF-kappa-B essential modulator isoform X4 [K07210]
- Ikbke (110301565): inhibitor of nuclear factor kappa-B kinase subunit epsilon isoform X1 [K07211; EC 2.7.11.10]
- Mmp13 (110301676): collagenase 3 [K07994; EC 3.4.24.-]
- Fosb (110298997): protein fosB isoform X1 [K09029]
- Hsp90b1 (110302810): endoplasmin [K09487]
- Traf4 (110305822): TNF receptor-associated factor 4 [K09848]
- Traf5 (110296886): TNF receptor-associated factor 5 [K09849]
- Cebpb (110289299): CCAAT/enhancer-binding protein beta [K10048]
- Usp25 (110311339): ubiquitin carboxyl-terminal hydrolase 25 isoform X1 [K11849; EC 3.4.19.12]
- Tnfaip3 (110303143): tumor necrosis factor alpha-induced protein 3 isoform X1 [K11859; EC 3.4.19.12]
- 110288090: prostaglandin-endoperoxide synthase 2 [K11987; EC 1.14.99.1]
- 110288092: prostaglandin-endoperoxide synthase 2 [K11987; EC 1.14.99.1]
- 110288093: prostaglandin-endoperoxide synthase 2 [K11987; EC 1.14.99.1]
- 110292340: prostaglandin-endoperoxide synthase 2 [K11987; EC 1.14.99.1]
- Cxcl10 (110293896): C-X-C motif chemokine 10 [K12671]
- Tab3 (110286971): TGF-beta-activated kinase 1 and MAP3K7-binding protein 3 isoform X2 [K12793]
- Srsf1 (110306118): serine/arginine-rich splicing factor 1 [K12890]
- Elavl1 (110300730): ELAV-like protein 1 [K13088]
- Muc5ac (110298091): mucin-5AC [K13908]
- Muc5b (110298092): mucin-5B [K13908]
- 110305192: C-C motif chemokine 2 [K14624]
- 110305913: C-C motif chemokine 12 [K14624]
- Ccl20 (110303346): C-C motif chemokine 20 isoform X1 [K14625]
- 110305193: C-C motif chemokine 11 [K16597]
- Mapk15 (110310486): mitogen-activated protein kinase 15 isoform X2 [K19603; EC 2.7.11.24]
- Ccl17 (110300744): C-C motif chemokine 17 [K21083]
- Traf3ip2 (110303775): adaptor protein CIKS [K21124]
- S100a8 (110291968): protein S100-A8 [K21127]
- 110288978: protein S100-A9 [K21128]
- S100a9 (110291769): protein S100-A9 [K21128]
- Lcn2 (110290145): lipocalin 2 [K21129]

Name of this pathway: IL-17 signaling pathway - Mus caroli (Ryukyu mouse)
KEGG pathway mcal04657
Class: Organismal Systems > Immune system
